Bacterial secretion system - Aerococcus mictus
KEGG pathway amit03070
Organism: Aerococcus mictus (Prokaryotes > Bacteria > Bacilli > Aerococcus)
The steps and any description are KEGG's general ones. This genome's genes are matched to them by orthology.
Only part of this genome's gene assignments is listed here.
Class: Environmental Information Processing > Membrane transport

Gram-negative bacteria secrete a wide range of proteins whose functions include biogenesis of organelles, such as pilli and flagella, nutrient acquisition, virulence, and efflux of drugs and other toxins. Six distinct secretion systems have been shown to mediate protein export through the inner and outer membranes of Gram-negative bacteria. These pathways are highly conserved throughout the Gram-negative bacterial species. In Gram-positive bacteria, secreted proteins are commonly translocated across the single membrane by the Sec pathway or the two-arginine (Tat) pathway.

Genes:
secA (DBT49_0001285): preprotein translocase subunit SecA [K03070; EC 7.4.2.8]
secA2 (DBT49_0006540): accessory Sec system translocase SecA2 [K03070; EC 7.4.2.8]
secE (DBT49_0008350): preprotein translocase subunit SecE [K03073]
secG (DBT49_0004300): preprotein translocase subunit SecG [K03075]
secY2 (DBT49_0006560): preprotein translocase subunit SecY [K03076]
secY (DBT49_0007670): preprotein translocase subunit SecY [K03076]
ffh (DBT49_0002815): signal recognition particle protein [K03106; EC 3.6.5.4]
ftsY (DBT49_0002805): fused signal recognition particle receptor [K03110]
yajC (DBT49_0002960): preprotein translocase subunit YajC [K03210]
yidC (DBT49_0003535): YidC/Oxa1 family membrane protein insertase [K03217]
yidC (DBT49_0009680): YidC/Oxa1 family membrane protein insertase [K03217]
